Organism: Paraperlucidibaca baekdonensis. Proteins placed by automatic annotation (unreviewed entries).

Sub-pathway: KDO(2)-lipid A from CMP-3-deoxy-D-manno-octulosonate and lipid IV(A)
Step 3 of 4: Kdo2-lipid IVA acyltransferase (EC 2.3.1.241). Genes: lpxL (DFR26_0585, A0A3E0H9Q9)
  an alpha-Kdo-(2->4)-alpha-Kdo-(2->6)-lipid IVA + a fatty acyl-[ACP] = an alpha-Kdo-(2->4)-alpha-Kdo-(2->6)-(acyl)-lipid IVA + holo-[ACP] [RHEA:69396]

Not placed at a step:
Other members. Genes: acpP (DFR26_1087, A0A3E0H610)

Pathway: KDO(2)-lipid A biosynthesis (glycolipid biosynthesis) in Paraperlucidibaca baekdonensis.
